Glycerolipid metabolism - Sulfurimonas lithotrophica
KEGG pathway sulg00561
Organism: Sulfurimonas lithotrophica (Prokaryotes > Bacteria > Campylobacterota > Sulfurimonas)
Derived from the reference map by orthology, which does not show that the pathway is active here.
Class: Metabolism > Lipid metabolism

## Reactions
  1-Acyl-sn-glycerol 3-phosphate => Phosphatidate. Phosphatidate + CoA <=> 1-Acyl-sn-glycerol 3-phosphate + Acyl-CoA (R02241, EC 2.3.1.51). Catalysed by 1-acyl-sn-glycerol-3-phosphate acyltransferase: FJR48_02820, FJR48_05110, FJR48_10275, FJR48_10870.
  Acyl phosphate + sn-Glycerol 3-phosphate => 1-Acyl-sn-glycerol 3-phosphate. Acyl phosphate + sn-Glycerol 3-phosphate <=> 1-Acyl-sn-glycerol 3-phosphate + Orthophosphate (R12241, EC 2.3.1.275). Catalysed by acyl phosphate:glycerol-3-phosphate acyltransferase: plsY (FJR48_04910).
  1,2-Diacyl-sn-glycerol => Phosphatidate. ATP + 1,2-Diacyl-sn-glycerol <=> ADP + Phosphatidate (R02240, EC 2.7.1.107). Catalysed by diacylglycerol kinase (ATP): FJR48_09335.
  Glycerol <=> D-Glyceraldehyde. Glycerol + NADP+ <=> D-Glyceraldehyde + NADPH + H+ (R01041, EC 1.1.1.2). Catalysed by alcohol dehydrogenase (NADP+): FJR48_10675.
  Acyl-[acyl-carrier protein] => Acyl phosphate. Acyl-[acyl-carrier protein] + Orthophosphate <=> Acyl phosphate + Acyl-carrier protein (R12240, EC 2.3.1.274). Catalysed by phosphate acyltransferase: plsX (FJR48_09930).
